Purine metabolism - Natrinema zhouii
KEGG pathway nay00230
Organism: Natrinema zhouii (Prokaryotes > Archaea > Methanobacteriota > Natrinema)
Derived from the reference map by orthology, which does not show that the pathway is active here.
Class: Metabolism > Nucleotide metabolism

## De novo purine biosynthesis, PRPP + glutamine => IMP (module M00048, complete in this genome)
Step 1: 5-Phospho-alpha-D-ribose 1-diphosphate + L-Glutamine => 5-Phosphoribosylamine. 5-Phosphoribosylamine + Diphosphate + L-Glutamate <=> L-Glutamine + 5-Phospho-alpha-D-ribose 1-diphosphate + H2O (R01072, EC 2.4.2.14). Catalysed by amidophosphoribosyltransferase: purF (HYG81_03235).
Step 2: 5-Phosphoribosylamine => 5'-Phosphoribosylglycinamide. ATP + 5-Phosphoribosylamine + Glycine <=> ADP + Orthophosphate + 5'-Phosphoribosylglycinamide (R04144, EC 6.3.4.13). Catalysed by phosphoribosylamine---glycine ligase: purD (HYG81_14250).
Step 3: 5'-Phosphoribosylglycinamide => 5'-Phosphoribosyl-N-formylglycinamide. 10-Formyltetrahydrofolate + 5'-Phosphoribosylglycinamide <=> Tetrahydrofolate + 5'-Phosphoribosyl-N-formylglycinamide (R04325, EC 2.1.2.2). Catalysed by phosphoribosylglycinamide/phosphoribosylaminoimidazolecarboxamide formyltransferase: purH (HYG81_13180).
Step 4: 5'-Phosphoribosyl-N-formylglycinamide => 2-(Formamido)-N1-(5'-phosphoribosyl)acetamidine. ATP + 5'-Phosphoribosyl-N-formylglycinamide + L-Glutamine + H2O <=> ADP + Orthophosphate + 2-(Formamido)-N1-(5'-phosphoribosyl)acetamidine + L-Glutamate (R04463, EC 6.3.5.3). Catalysed by phosphoribosylformylglycinamidine synthase subunit PurS: purS (HYG81_13940); phosphoribosylformylglycinamidine synthase subunit PurQ / glutaminase: purQ (HYG81_13935); phosphoribosylformylglycinamidine synthase subunit PurL: purL (HYG81_18160).
Step 5: 2-(Formamido)-N1-(5'-phosphoribosyl)acetamidine => Aminoimidazole ribotide. ATP + 2-(Formamido)-N1-(5'-phosphoribosyl)acetamidine <=> ADP + Orthophosphate + Aminoimidazole ribotide (R04208, EC 6.3.3.1). Catalysed by phosphoribosylformylglycinamidine cyclo-ligase: purM (HYG81_14005).
Step 6: Aminoimidazole ribotide => 5-Carboxyamino-1-(5-phospho-D-ribosyl)imidazole. ATP + Aminoimidazole ribotide + HCO3- <=> ADP + Orthophosphate + 5-Carboxyamino-1-(5-phospho-D-ribosyl)imidazole (R07404, EC 6.3.4.18). Catalysed by 5-(carboxyamino)imidazole ribonucleotide synthase: HYG81_17205.
Step 7: 5-Carboxyamino-1-(5-phospho-D-ribosyl)imidazole <=> 1-(5-Phospho-D-ribosyl)-5-amino-4-imidazolecarboxylate (R07405, EC 5.4.99.18). Catalysed by 5-(carboxyamino)imidazole ribonucleotide mutase: HYG81_17200.
Step 8: 1-(5-Phospho-D-ribosyl)-5-amino-4-imidazolecarboxylate <=> 1-(5'-Phosphoribosyl)-5-amino-4-(N-succinocarboxamide)-imidazole. ATP + 1-(5-Phospho-D-ribosyl)-5-amino-4-imidazolecarboxylate + L-Aspartate <=> ADP + Orthophosphate + 1-(5'-Phosphoribosyl)-5-amino-4-(N-succinocarboxamide)-imidazole (R04591, EC 6.3.2.6). Catalysed by phosphoribosylaminoimidazole-succinocarboxamide synthase: HYG81_17955.
Step 9: 1-(5'-Phosphoribosyl)-5-amino-4-(N-succinocarboxamide)-imidazole <=> 1-(5'-Phosphoribosyl)-5-amino-4-imidazolecarboxamide. 1-(5'-Phosphoribosyl)-5-amino-4-(N-succinocarboxamide)-imidazole <=> Fumarate + 1-(5'-Phosphoribosyl)-5-amino-4-imidazolecarboxamide (R04559, EC 4.3.2.2). Catalysed by adenylosuccinate lyase: purB (HYG81_13175).
Step 10: 1-(5'-Phosphoribosyl)-5-amino-4-imidazolecarboxamide => 1-(5'-Phosphoribosyl)-5-formamido-4-imidazolecarboxamide. 10-Formyltetrahydrofolate + 1-(5'-Phosphoribosyl)-5-amino-4-imidazolecarboxamide <=> Tetrahydrofolate + 1-(5'-Phosphoribosyl)-5-formamido-4-imidazolecarboxamide (R04560, EC 2.1.2.3). Catalysed by phosphoribosylglycinamide/phosphoribosylaminoimidazolecarboxamide formyltransferase: purH.
Step 11: 1-(5'-Phosphoribosyl)-5-formamido-4-imidazolecarboxamide <=> IMP. IMP + H2O <=> 1-(5'-Phosphoribosyl)-5-formamido-4-imidazolecarboxamide (R01127, EC 3.5.4.10). Catalysed by IMP cyclohydrolase: HYG81_10750.

## Adenine ribonucleotide biosynthesis, IMP => ADP,ATP (module M00049, complete in this genome)
Step 1: IMP => N6-(1,2-Dicarboxyethyl)-AMP. GTP + IMP + L-Aspartate <=> GDP + Orthophosphate + N6-(1,2-Dicarboxyethyl)-AMP (R01135, EC 6.3.4.4). Catalysed by adenylosuccinate synthase: HYG81_16065.
Step 2: N6-(1,2-Dicarboxyethyl)-AMP => AMP. N6-(1,2-Dicarboxyethyl)-AMP <=> Fumarate + AMP (R01083, EC 4.3.2.2). Catalysed by adenylosuccinate lyase: purB.
Step 3: AMP <=> ADP. ATP + AMP <=> 2 ADP (R00127, EC 2.7.4.3). Catalysed by adenylate kinase: HYG81_05790; adenylate kinase: HYG81_00875.
Step 4: ADP <=> ATP. ATP + NDP <=> ADP + Nucleoside triphosphate (R00331, EC 2.7.4.6). Catalysed by nucleoside-diphosphate kinase: ndk (HYG81_00945).

## Deoxyribonucleotide biosynthesis, ADP/GDP/CDP/UDP => dATP/dGTP/dCTP/dUTP (module M00053, complete in this genome)
Step 1: ADP => dADP. dADP + Thioredoxin disulfide + H2O <=> Thioredoxin + ADP (R02017, EC 1.17.4.1). Catalysed by ribonucleoside-diphosphate reductase alpha chain: HYG81_04755; ribonucleoside-diphosphate reductase beta chain: HYG81_11940, HYG81_06780.
Step 2: dADP <=> dATP. ATP + dADP <=> ADP + dATP (R01137, EC 2.7.4.6). Catalysed by nucleoside-diphosphate kinase: ndk.
Step 3: New starting compound: GDP => dGDP. dGDP + Thioredoxin disulfide + H2O <=> GDP + Thioredoxin (R02019, EC 1.17.4.1). Catalysed by ribonucleoside-diphosphate reductase alpha chain: HYG81_04755; ribonucleoside-diphosphate reductase beta chain: HYG81_11940, HYG81_06780.
Step 4: dGDP <=> dGTP. ATP + dGDP <=> ADP + dGTP (R01857, EC 2.7.4.6). Catalysed by nucleoside-diphosphate kinase: ndk.
Step 5: New starting compound: CDP => dCDP. dCDP + Thioredoxin disulfide + H2O <=> Thioredoxin + CDP (R02024, EC 1.17.4.1). Catalysed by ribonucleoside-diphosphate reductase alpha chain: HYG81_04755; ribonucleoside-diphosphate reductase beta chain: HYG81_11940, HYG81_06780.
Step 6: dCDP => dCTP. ATP + dCDP <=> ADP + dCTP (R02326, EC 2.7.4.6). Catalysed by nucleoside-diphosphate kinase: ndk.
Step 7: New starting compound: UDP => dUDP. dUDP + Thioredoxin disulfide + H2O <=> Thioredoxin + UDP (R02018, EC 1.17.4.1). Catalysed by ribonucleoside-diphosphate reductase alpha chain: HYG81_04755; ribonucleoside-diphosphate reductase beta chain: HYG81_11940, HYG81_06780.
Step 8: dUDP => dUTP. ATP + dUDP <=> ADP + dUTP (R02331, EC 2.7.4.6). Catalysed by nucleoside-diphosphate kinase: ndk.

## Guanine ribonucleotide biosynthesis, IMP => GDP,GTP (module M00050, partly present)
Step 1: IMP => Xanthosine 5'-phosphate. IMP + NAD+ + H2O <=> Xanthosine 5'-phosphate + NADH + H+ (R01130, EC 1.1.1.205). Catalysed by IMP dehydrogenase: guaB (HYG81_00725).
Step 2: Xanthosine 5'-phosphate => GMP. ATP + Xanthosine 5'-phosphate + Ammonia <=> AMP + Diphosphate + GMP (R01230, EC 6.3.5.2). Catalysed by GMP synthase (glutamine-hydrolysing): HYG81_10425, guaA (HYG81_12185), HYG81_16230, HYG81_19455. Alternatively: ATP + Xanthosine 5'-phosphate + L-Glutamine + H2O <=> AMP + Diphosphate + GMP + L-Glutamate (R01231, EC 6.3.5.2). Catalysed by GMP synthase (glutamine-hydrolysing): HYG81_10425, guaA, HYG81_16230, HYG81_19455.
Step 3: GMP <=> GDP. Reaction R00332. No gene is listed for this step.
Step 4: GDP <=> GTP. ATP + GDP <=> ADP + GTP (R00330, EC 2.7.4.6). Catalysed by nucleoside-diphosphate kinase: ndk.

## Further reactions
- IMP => Inosine. IMP + H2O <=> Inosine + Orthophosphate (R01126, EC 3.1.3.5). Catalysed by 5'/3'-nucleotidase: surE (HYG81_16295), surE (HYG81_17355).
- AMP => Adenosine. AMP + H2O <=> Adenosine + Orthophosphate (R00183, EC 3.1.3.5). Catalysed by 5'/3'-nucleotidase: surE.
- (S)-Allantoin <=> Allantoate. (S)-Allantoin + H2O <=> Allantoate (R02425, EC 3.5.2.5). Catalysed by allantoinase: allB (HYG81_03510).
- GMP => Guanosine. GMP + H2O <=> Guanosine + Orthophosphate (R01227, EC 3.1.3.5). Catalysed by 5'/3'-nucleotidase: surE.
- Guanosine <=> Guanine. Guanosine + Orthophosphate <=> Guanine + alpha-D-Ribose 1-phosphate (R02147, EC 2.4.2.15). Catalysed by guanosine phosphorylase: HYG81_12615.
- D-Ribose 5-phosphate => 5-Phospho-alpha-D-ribose 1-diphosphate. ATP + D-Ribose 5-phosphate <=> AMP + 5-Phospho-alpha-D-ribose 1-diphosphate (R01049, EC 2.7.6.1). Catalysed by ribose-phosphate pyrophosphokinase: HYG81_10220.
- 1-(5'-Phosphoribosyl)-5-amino-4-imidazolecarboxamide <=> 5-Amino-4-imidazolecarboxyamide. 1-(5'-Phosphoribosyl)-5-amino-4-imidazolecarboxamide + Diphosphate <=> 5-Amino-4-imidazolecarboxyamide + 5-Phospho-alpha-D-ribose 1-diphosphate (R04378, EC 2.4.2.7). Catalysed by adenine phosphoribosyltransferase: HYG81_17435, HYG81_06920.
- dAMP <=> dADP. ATP + dAMP <=> ADP + dADP (R01547, EC 2.7.4.3). Catalysed by adenylate kinase: HYG81_05790; adenylate kinase: HYG81_00875.
- dAMP <=> Deoxyadenosine. dAMP + H2O <=> Deoxyadenosine + Orthophosphate (R02088, EC 3.1.3.5). Catalysed by 5'/3'-nucleotidase: surE.
- AMP <=> Adenine. AMP + Diphosphate <=> Adenine + 5-Phospho-alpha-D-ribose 1-diphosphate (R00190, EC 2.4.2.7). Catalysed by adenine phosphoribosyltransferase: HYG81_17435, HYG81_06920.
- Xanthosine 5'-phosphate => Xanthosine. Xanthosine 5'-phosphate + H2O <=> Xanthosine + Orthophosphate (R02719, EC 3.1.3.5). Catalysed by 5'/3'-nucleotidase: surE.
- Urea => HCO3- + Ammonia. Urea + 2 H2O <=> HCO3- + 2 Ammonia (R13420, EC 3.5.1.5). Catalysed by urease subunit alpha: ureC (HYG81_20765), ureC (HYG81_23020); urease subunit beta: HYG81_20760, HYG81_23025; urease subunit gamma: HYG81_20770, HYG81_23015.
- ADP => P1,P4-Bis(5'-adenosyl)tetraphosphate. ADP + ATP <=> Orthophosphate + P1,P4-Bis(5'-adenosyl)tetraphosphate (R00126, EC 2.7.7.53). Catalysed by ATP adenylyltransferase: HYG81_12680.
- ATP => 3',5'-Cyclic AMP. ATP <=> 3',5'-Cyclic AMP + Diphosphate (R00089, EC 4.6.1.1). Catalysed by adenylate cyclase, class 2: cyaB (HYG81_14165).
- dGTP => dGMP. dGTP + H2O <=> dGMP + Diphosphate (R01855, EC 3.6.1.-). Catalysed by XTP/dITP diphosphohydrolase: HYG81_07310.
- dGMP <=> Deoxyguanosine. dGMP + H2O <=> Deoxyguanosine + Orthophosphate (R01968, EC 3.1.3.5). Catalysed by 5'/3'-nucleotidase: surE.
- N6-Succino-2-amino-2'-deoxyadenylate => dZMP. N6-Succino-2-amino-2'-deoxyadenylate <=> dZMP + Fumarate (R12851, EC 4.3.2.2). Catalysed by adenylosuccinate lyase: purB.
- dZDP => dZTP. dZDP + ATP <=> dZTP + ADP (R12853, EC 2.7.4.6). Catalysed by nucleoside-diphosphate kinase: ndk.
- GTP => 3',5'-Cyclic GMP. GTP <=> 3',5'-Cyclic GMP + Diphosphate (R00434, EC 4.6.1.1). Catalysed by adenylate cyclase, class 2: cyaB.
- ITP => IDP. ITP + H2O <=> IDP + Orthophosphate (R00719, EC 3.6.1.73). Catalysed by inosine/xanthosine triphosphatase: yjjX (HYG81_12430).
- IDP <=> ITP. ATP + IDP <=> ADP + ITP (R00722, EC 2.7.4.6). Catalysed by nucleoside-diphosphate kinase: ndk.
- ITP => IMP. ITP + H2O <=> IMP + Diphosphate (R00720, EC 3.6.1.66). Catalysed by XTP/dITP diphosphohydrolase: HYG81_07310.
- ADP-ribose => D-Ribose 5-phosphate. ADP-ribose + H2O <=> AMP + D-Ribose 5-phosphate (R01054, EC 3.6.1.13, 3.6.1.-). Catalysed by ADP-ribose diphosphatase: HYG81_09390, HYG81_13755.
- alpha-D-Ribose 1-phosphate <=> D-Ribose 5-phosphate (R01057, EC 5.4.2.2, 5.4.2.7). Catalysed by phosphomannomutase / phosphoglucomutase: glmM (HYG81_10205); phosphopentomutase: HYG81_04360.
- XTP => Xanthosine 5'-phosphate. XTP + H2O <=> Xanthosine 5'-phosphate + Diphosphate (R02720, EC 3.6.1.66). Catalysed by XTP/dITP diphosphohydrolase: HYG81_07310.
- dIDP <=> dITP. ATP + dIDP <=> ADP + dITP (R03530, EC 2.7.4.6). Catalysed by nucleoside-diphosphate kinase: ndk.
- dITP => 2'-Deoxyinosine 5'-phosphate. dITP + H2O <=> 2'-Deoxyinosine 5'-phosphate + Diphosphate (R03531, EC 3.6.1.66). Catalysed by XTP/dITP diphosphohydrolase: HYG81_07310.
- 3'-AMP => Adenosine. 3'-AMP + H2O <=> Adenosine + Orthophosphate (R01562, EC 3.1.3.6). Catalysed by 5'/3'-nucleotidase: surE.
- Guanosine 3'-phosphate => Guanosine. Guanosine 3'-phosphate + H2O <=> Guanosine + Orthophosphate (R02148, EC 3.1.3.6). Catalysed by 5'/3'-nucleotidase: surE.
- Adenylyl sulfate => 3'-Phosphoadenylyl sulfate. ATP + Adenylyl sulfate <=> ADP + 3'-Phosphoadenylyl sulfate (R00509, EC 2.7.1.25). Catalysed by adenylylsulfate kinase: cysC (HYG81_22290).
- Adenylyl sulfate => P1,P4-Bis(5'-adenosyl)tetraphosphate. Adenylyl sulfate + ATP <=> Sulfate + P1,P4-Bis(5'-adenosyl)tetraphosphate (R01618, EC 2.7.7.53). Catalysed by ATP adenylyltransferase: HYG81_12680.

## Compounds on the reference map, across all species
ATP; ADP; CO2; Ammonia; AMP; GDP; Glycine; DNA; GTP; RNA; Glyoxylate; 3'-Phosphoadenylyl sulfate; Adenosine 3',5'-bisphosphate; Sulfate; L-Glutamine; ITP; Urea; IDP; D-Ribose 5-phosphate; 5-Phospho-alpha-D-ribose 1-diphosphate; IMP; dATP; GMP; Adenine; Carbamoyl phosphate; dADP; Oxalate; Adenosine; Adenylyl sulfate; Guanine; Hypoxanthine; dGTP; HCO3-; Inosine; ADP-ribose; Deoxyguanosine; dAMP; dGDP; dGMP; Urate; Xanthine; Guanosine; Allantoate; Deoxyadenosine; 3',5'-Cyclic AMP; (S)-Ureidoglycolate; alpha-D-Ribose 1-phosphate; Xanthosine 5'-phosphate; XTP; Oxalureate; 3',5'-Cyclic GMP; Guanosine 3',5'-bis(diphosphate); P1,P4-Bis(5'-adenosyl)tetraphosphate; P1,P4-Bis(5'-guanosyl) tetraphosphate; dIDP; dITP; 3'-AMP; Oxamate; Xanthosine; (S)-Ureidoglycine; (R)(-)-Allantoin; (S)-Allantoin; 2',3'-Cyclic AMP; N-Formiminoglycine; 5-Phosphoribosylamine; Aminoimidazole ribotide; Adenosine tetraphosphate; Inosine 5'-tetraphosphate; N6-(1,2-Dicarboxyethyl)-AMP; 5'-Phosphoribosylglycinamide; 5-Amino-4-imidazolecarboxyamide; 5'-Phosphoribosyl-N-formylglycinamide; P1,P4-Bis(5'-xanthosyl) tetraphosphate; Guanosine 3'-diphosphate 5'-triphosphate; 2-(Formamido)-N1-(5'-phosphoribosyl)acetamidine; 1-(5'-Phosphoribosyl)-5-amino-4-imidazolecarboxamide; 1-(5'-Phosphoribosyl)-5-formamido-4-imidazolecarboxamide; 1-(5-Phospho-D-ribosyl)-5-amino-4-imidazolecarboxylate; 1-(5'-Phosphoribosyl)-5-amino-4-(N-succinocarboxamide)-imidazole; 5-Aminoimidazole; Deoxyinosine; Urate-3-ribonucleoside; 5-Ureido-4-imidazole carboxylate; 5-Amino-4-imidazole carboxylate; Acetyl adenylate; Guanosine 3'-phosphate; 2',3'-Cyclic GMP; Imidazolone; 2'-Deoxyinosine 5'-phosphate; P1,P3-Bis(5'-adenosyl) triphosphate; 5'-Benzoylphosphoadenosine; 5'-Butyrylphosphoinosine; 5-Hydroxyisourate; 5-Hydroxy-2-oxo-4-ureido-2,5-dihydro-1H-imidazole-5-carboxylate; 5-Carboxyamino-1-(5-phospho-D-ribosyl)imidazole; N6-Succino-2-amino-2'-deoxyadenylate; dZMP; dZDP; dZTP; 8-Hydroxyadenine; 2,8-Dihydroxyadenine

## Modules complete in this genome
- De novo purine biosynthesis, PRPP + glutamine => IMP (M00048)
- Adenine ribonucleotide biosynthesis, IMP => ADP,ATP (M00049)
- Deoxyribonucleotide biosynthesis, ADP/GDP/CDP/UDP => dATP/dGTP/dCTP/dUTP (M00053)
- PRPP biosynthesis, ribose-5P => PRPP (M00005)
- Pentose bisphosphate pathway (nucleoside degradation), archaea, nucleoside/NMP => 3-PGA/glycerone phosphate (M00968)

## Related pathways
- Pentose phosphate pathway; Arginine biosynthesis; Alanine, aspartate and glutamate metabolism; Glycine, serine and threonine metabolism; Histidine metabolism; Glyoxylate and dicarboxylate metabolism; Thiamine metabolism; Riboflavin metabolism; Folate biosynthesis
